TCA cycle in Acidiplasma sp.

Genome GCF_031201125.1 (Thermoplasmatota); 9 of 16 orthologous groups present.

- GltA, Citrate synthase (COG0372; EC 2.3.3.16): RE470_RS01805 (WP_048102374.1, 375 aa), RE470_RS07450 (WP_048101568.1, 377 aa)
- AcnA, Aconitase A (COG1048; EC 4.2.1.3): RE470_RS01015 (WP_048101278.1, 835 aa)
- Icd, Isocitrate dehydrogenase (COG0538; EC 1.1.1.42): RE470_RS01010 (WP_048101277.1, 392 aa), RE470_RS04625 (WP_048101888.1, 370 aa)
- LeuB, Isocitrate dehydrogenase (COG0473; EC 1.1.1.42): RE470_RS01465 (WP_052656864.1, 351 aa), RE470_RS05695 (WP_048102066.1, 355 aa)
- SucD, Succinyl-CoA synthetase, alpha subunit (COG0074; EC 6.2.1.5): RE470_RS00995 (WP_082180440.1, 283 aa)
- SucC, Succinyl-CoA synthetase, beta subunit (COG0045; EC 6.2.1.5): RE470_RS01000 (WP_048101275.1, 368 aa)
- SdhA, Succinate dehydrogenase, flavoprotein subunit (COG1053; EC 1.3.5.1): RE470_RS00235 (WP_048101151.1, 564 aa), RE470_RS01815 (WP_048102377.1, 567 aa)
- SdhB/FrdB, Succinate dehydrogenase, Fe-S protein subunit (COG0479; EC 1.3.5.1): RE470_RS00240 (WP_048101152.1, 314 aa), RE470_RS01820 (WP_048102533.1, 239 aa)
- Mdh, Malate dehydrogenase (COG0039; EC 1.1.1.37): RE470_RS01810 (WP_048102376.1, 326 aa)
Not found in this genome: AcnB (COG1049), IcdM (COG2838), SucA (COG0567), TtdA (COG1951), FumA (COG1838), FumC (COG0114), AllD (COG2055)
